UDP-alpha-D-glucuronate biosynthesis in Natrinema ejinorense

Class: Nucleotide-sugar biosynthesis. Proteins placed by automatic annotation (unreviewed entries).

Sub-pathway: UDP-alpha-D-glucuronate from UDP-alpha-D-glucose
Step 1 of 1: UDP-glucose 6-dehydrogenase (EC 1.1.1.22). Genes: CP557_14005 (A0A2A5QXN1)
  UDP-alpha-D-glucose + 2 NAD(+) + H2O = UDP-alpha-D-glucuronate + 2 NADH + 3 H(+) [RHEA:23596]
